Protein translocation > nucleus > nucleocytoplasmic transport > nuclear pore complex (NPC) > central subcomplex > nucleoporin (NUP62)
Chara braunii, MapMan bin assignment (PLAZA 5.0)

Identifier: 23.5.1.1.6.2
Parent bin: Protein translocation > nucleus > nucleocytoplasmic transport > nuclear pore complex (NPC) > central subcomplex

Genes assigned to this bin (1):
- CBR_g21126
